Organism: Marinobacterium mangrovicola. Proteins placed by automatic annotation (unreviewed entries).

Member: pyruvate, water dikinase (EC 2.7.9.2). Genes: CLV83_1034 (A0A4R1GL72)
  pyruvate + ATP + H2O = phosphoenolpyruvate + AMP + phosphate + 2 H(+) [RHEA:11364]
Member: glucose-6-phosphate isomerase (EC 5.3.1.9). Genes: pgi (CLV83_1969, A0A4R1GRG5)
  alpha-D-glucose 6-phosphate = beta-D-fructose 6-phosphate [RHEA:11816]
Member: triose-phosphate isomerase (EC 5.3.1.1). Genes: tpiA (CLV83_3415, A0A4R1GE74)
  D-glyceraldehyde 3-phosphate = dihydroxyacetone phosphate [RHEA:18585]
Member: phosphoenolpyruvate carboxykinase (ATP) (EC 4.1.1.49). Genes: pckA (CLV83_3011, A0A4R1GNP7)
  oxaloacetate + ATP = phosphoenolpyruvate + ADP + CO2 [RHEA:18617]

Pathway: gluconeogenesis (carbohydrate biosynthesis) in Marinobacterium mangrovicola.
